Other glycan degradation - Tetranychus urticae (two-spotted spider mite)
KEGG pathway tut00511
Organism: Tetranychus urticae (two-spotted spider mite) (Eukaryotes > Animals > other Arthropods > Chelicerates)
The steps and any description are KEGG's general ones. This genome's genes are matched to them by orthology.
Class: Metabolism > Glycan biosynthesis and metabolism

[Genes]
- 107361885: beta-galactosidase [K12309; EC 3.2.1.23]
- 107363171: beta-galactosidase [K12309; EC 3.2.1.23]
- 107364855: beta-galactosidase-1-like protein [K12309; EC 3.2.1.23]
- 107359110: beta-hexosaminidase subunit alpha isoform X1 [K12373; EC 3.2.1.52]
- 107360093: beta-hexosaminidase subunit beta [K12373; EC 3.2.1.52]
- 107361750: beta-hexosaminidase subunit alpha [K12373; EC 3.2.1.52]
- 107360543: hexosaminidase D [K14459; EC 3.2.1.52]
- alpha-Man-IIb (107370239): alpha-mannosidase 2 [K01191; EC 3.2.1.24]
- 107365966: lysosomal alpha-mannosidase isoform X1 [K12311; EC 3.2.1.24]
- 107367888: lysosomal alpha-mannosidase [K12311; EC 3.2.1.24]
- 107368839: beta-mannosidase [K01192; EC 3.2.1.25]
- 107365731: beta-mannosidase [K01192; EC 3.2.1.25]
- beta-Man (107371143): beta-mannosidase [K01192; EC 3.2.1.25]
- 107365791: beta-mannosidase [K01192; EC 3.2.1.25]
- ENGase (107361598): cytosolic endo-beta-N-acetylglucosaminidase-like isoform X1 [K01227; EC 3.2.1.96]
- 107369299: plasma alpha-L-fucosidase [K01206; EC 3.2.1.51]
- 107369301: alpha-L-fucosidase [K01206; EC 3.2.1.51]
- 107362717: N(4)-(Beta-N-acetylglucosaminyl)-L-asparaginase [K01444; EC 3.5.1.26]
- 107359482: putative glucosylceramidase 4 [K01201; EC 3.2.1.45]
- 107363147: putative glucosylceramidase 4 [K01201; EC 3.2.1.45]
- 107361062: putative glucosylceramidase 2 [K01201; EC 3.2.1.45]
- 107361063: putative glucosylceramidase 2 isoform X1 [K01201; EC 3.2.1.45]
- 107361064: putative glucosylceramidase 4 [K01201; EC 3.2.1.45]
- 107361065: putative glucosylceramidase 4 [K01201; EC 3.2.1.45]
- 107361066: putative glucosylceramidase 4 [K01201; EC 3.2.1.45]
- 107371234: glucosylceramidase [K01201; EC 3.2.1.45]
- 107371294: glucosylceramidase [K01201; EC 3.2.1.45]
- 107360717: putative glucosylceramidase 3 [K01201; EC 3.2.1.45]
- 107366209: glucosylceramidase [K01201; EC 3.2.1.45]
- 107369592: glucosylceramidase-like [K01201; EC 3.2.1.45]
- 107366037: putative glucosylceramidase 4 [K01201; EC 3.2.1.45]
- 107366056: glucosylceramidase [K01201; EC 3.2.1.45]
- 107370664: glucosylceramidase-like [K01201; EC 3.2.1.45]
- 107370665: glucosylceramidase [K01201; EC 3.2.1.45]
- 107370981: glucosylceramidase-like [K01201; EC 3.2.1.45]
- 107370992: glucosylceramidase-like isoform X1 [K01201; EC 3.2.1.45]
- 107367833: glucosylceramidase [K01201; EC 3.2.1.45]
- 107369178: glucosylceramidase [K01201; EC 3.2.1.45]
- 107370558: putative glucosylceramidase 4 [K01201; EC 3.2.1.45]
- 107369569: putative glucosylceramidase 4 [K01201; EC 3.2.1.45]
- 107369577: glucosylceramidase-like [K01201; EC 3.2.1.45]
- 107369580: putative glucosylceramidase 3 [K01201; EC 3.2.1.45]
- 107370710: putative glucosylceramidase 4 [K01201; EC 3.2.1.45]
- 107371804: glucosylceramidase [K01201; EC 3.2.1.45]
- 107369288: putative glucosylceramidase 4 [K01201; EC 3.2.1.45]
- 107371519: putative glucosylceramidase 4 isoform X1 [K01201; EC 3.2.1.45]
- 112539828: putative glucosylceramidase 3 [K01201; EC 3.2.1.45]
